A KEGG organism pathway
Organism: Kluyvera ascorbata (Prokaryotes > Bacteria > Enterobacteria > Kluyvera)
Derived from the reference map by orthology, which does not show that the pathway is active here.

## Reaction sequence 1 (genes listed for only part of it)
1. D-Glucose 1-phosphate => UDP-glucose. UTP + D-Glucose 1-phosphate <=> Diphosphate + UDP-glucose (R00289, EC 2.7.7.9). Catalysed by UTP--glucose-1-phosphate uridylyltransferase: galF (KATP_15970), galU (KATP_18720).
2. UDP-glucose => Amylose. Reaction R00292. No gene is listed for this step.
3. From the substrate of step 1: D-Glucose 1-phosphate => ADP-glucose. ATP + D-Glucose 1-phosphate <=> Diphosphate + ADP-glucose (R00948, EC 2.7.7.27). Catalysed by glucose-1-phosphate adenylyltransferase: glgC_1 (KATP_03070), glgC_2 (KATP_47110).
4. ADP-glucose => Amylose. ADP-glucose + Amylose <=> ADP + Amylose (R02421, EC 2.4.1.21). Catalysed by starch synthase: glgA_1 (KATP_03080), glgA_2 (KATP_47100).
5. Amylose <=> Starch (R02110, EC 2.4.1.18). Catalysed by 1,4-alpha-glucan branching enzyme: glgB_1 (KATP_03050), glgB_2 (KATP_47120).

## Reaction sequence 2
1. Starch => D-Glucose 1-phosphate. Starch + Orthophosphate <=> Amylose + D-Glucose 1-phosphate (R02111, EC 2.4.1.1). Catalysed by glycogen phosphorylase: glgP (KATP_03090), malP (KATP_03170), KATP_47090; 4-alpha-glucanotransferase: malQ (KATP_03180); glycogen debranching enzyme: glgX (KATP_03060).
2. D-Glucose 1-phosphate <=> D-Glucose 6-phosphate (R08639, EC 5.4.2.2). Catalysed by phosphoglucomutase: KATP_31950, KATP_47080.

## Further reactions
- D-Glucose => D-Glucose 6-phosphate. ATP + D-Glucose <=> ADP + D-Glucose 6-phosphate (R00299, EC 2.7.1.2). Catalysed by glucokinase: glk (KATP_12540).
- D-Glucose 6-phosphate <=> D-Fructose 6-phosphate (R00771, EC 5.3.1.9). Catalysed by glucose-6-phosphate isomerase: pgi (KATP_42470).
- alpha,alpha'-Trehalose 6-phosphate => D-Glucose + D-Glucose 6-phosphate. H2O + alpha,alpha'-Trehalose 6-phosphate <=> D-Glucose + D-Glucose 6-phosphate (R00837, EC 3.2.1.122, 3.2.1.93). Catalysed by trehalose-6-phosphate hydrolase: KATP_40260; maltose-6'-phosphate glucosidase: KATP_00170.
- alpha,alpha-Trehalose => alpha,alpha'-Trehalose 6-phosphate. alpha,alpha-Trehalose + Protein N(pi)-phospho-L-histidine <=> alpha,alpha'-Trehalose 6-phosphate + Protein histidine (R02780, EC 2.7.1.201). Catalysed by sugar PTS system EIIA component: crr (KATP_12320); trehalose PTS system EIIBC or EIIBCA component: KATP_40250.
- Cellobiose => D-Glucose. Cellobiose + H2O <=> 2 D-Glucose (R00306, EC 3.2.1.21). Catalysed by beta-glucosidase: bglX (KATP_15280), KATP_25430.
- Cellobiose => 6-Phospho-beta-D-glucosyl-(1,4)-D-glucose. Protein N(pi)-phospho-L-histidine + Cellobiose <=> Protein histidine + 6-Phospho-beta-D-glucosyl-(1,4)-D-glucose (R11172, EC 2.7.1.205). Catalysed by cellobiose PTS system EIIA component: KATP_00550, KATP_25810, KATP_27060, KATP_42840; cellobiose PTS system EIIB component: KATP_00250, KATP_00570, KATP_13480, KATP_25830, KATP_27040, KATP_38400, KATP_42830; cellobiose PTS system EIIC component: KATP_00270, KATP_00560, KATP_08520, KATP_11900, KATP_13490, KATP_25820, KATP_27030, KATP_27050, KATP_38420, KATP_39150.
- 6-Phospho-beta-D-glucosyl-(1,4)-D-glucose => D-Glucose 6-phosphate + D-Glucose. 6-Phospho-beta-D-glucosyl-(1,4)-D-glucose + H2O <=> D-Glucose + D-Glucose 6-phosphate (R00839, EC 3.2.1.86). Catalysed by 6-phospho-beta-glucosidase: KATP_25790, KATP_38410; 6-phospho-beta-glucosidase: KATP_00260, KATP_07920, KATP_08530, KATP_09900, KATP_11840, KATP_15190, KATP_23650, KATP_27000, KATP_30940.
- Cellodextrin => Cellobiose + D-Glucose. Cellodextrin + (n-2) H2O <=> (n-2) D-Glucose + Cellobiose (R02887, EC 3.2.1.21). Catalysed by beta-glucosidase: bglX, KATP_25430.
- Starch <=> Dextrin + Maltose (R02112, EC 3.2.1.1). Catalysed by alpha-amylase: malS (KATP_01810), KATP_24760.
- Maltose => D-Glucose. Maltose + H2O <=> 2 D-Glucose (R00028, EC 3.2.1.20). Catalysed by alpha-glucosidase: KATP_30880, KATP_34760.
- Maltose => Maltose 6'-phosphate. Protein N(pi)-phospho-L-histidine + Maltose <=> Protein histidine + Maltose 6'-phosphate (R04111, EC 2.7.1.208). Catalysed by alpha-glucoside PTS system EIICB component: KATP_00160; sugar PTS system EIIA component: crr; maltose/glucose PTS system EIICB component: KATP_05560, KATP_23340.
- Maltose 6'-phosphate => D-Glucose + D-Glucose 6-phosphate. H2O + Maltose 6'-phosphate <=> D-Glucose + D-Glucose 6-phosphate (R00838, EC 3.2.1.122). Catalysed by maltose-6'-phosphate glucosidase: KATP_00170.
- Maltose => D-Glucose + Amylose. Amylose + n D-Glucose <=> n Maltose (R05196, EC 2.4.1.25). Catalysed by 4-alpha-glucanotransferase: malQ.
- Maltodextrin => Maltose. Maltodextrin + H2O <=> Maltose (R11262, EC 3.2.1.1). Catalysed by alpha-amylase: malS, KATP_24760.
- Sucrose => D-Glucose + D-Fructose. Sucrose + H2O <=> D-Fructose + D-Glucose (R00801, EC 3.2.1.20, 3.2.1.26). Catalysed by alpha-glucosidase: KATP_30880, KATP_34760; beta-fructofuranosidase: KATP_18250, KATP_35980.
- D-Fructose => D-Fructose 6-phosphate. ATP + D-Fructose <=> ADP + D-Fructose 6-phosphate (R00760, EC 2.7.1.4). Catalysed by fructokinase: KATP_18240, KATP_27070, KATP_34830, KATP_35950.
- Sucrose => Sucrose 6-phosphate. Sucrose + Protein N(pi)-phospho-L-histidine <=> Sucrose 6-phosphate + Protein histidine (R00811, EC 2.7.1.211). Catalysed by sucrose PTS system EIIBCA or EIIBC component: KATP_35970.
- Sucrose 6-phosphate => D-Fructose + D-Glucose 6-phosphate. Sucrose 6-phosphate + H2O <=> D-Fructose + D-Glucose 6-phosphate (R03921, EC 3.2.1.26). Catalysed by beta-fructofuranosidase: KATP_18250, KATP_35980.
- UDP-glucose => Cellulose. UDP-glucose + Cellulose <=> UDP + Cellulose (R02889, EC 2.4.1.12). Catalysed by cellulose synthase (UDP-forming): bcsA (KATP_02170).
- beta-D-Glucoside => D-Glucose. beta-D-Glucoside + H2O <=> D-Glucose + ROH (R03527, EC 3.2.1.21). Catalysed by beta-glucosidase: bglX, KATP_25430.

The pathway described above: Starch and sucrose metabolism - Kluyvera ascorbata
KEGG pathway kas00500
Class: Metabolism > Carbohydrate metabolism

## Modules complete in this genome
- Glycogen degradation, glycogen => glucose-6P (M00855)
- Glycogen biosynthesis, glucose-1P => glycogen/starch (M00854)
